Organism: Rattus norvegicus (translated from human by orthology)
Evidence: text mining, prediction, high-throughput screens or automatic expansion of pathway diagrams; not curated as such by hand

Text-mined or predicted regulation:
Transcription factors without a cited paper, each regulates transcription of [this gene product]: A0A8I5ZMQ8, Foxa1, Gata3, Hnf4a, Tfap2c [PAZAR, DoRothEA confidence D]; Hnf1b [HOCOMOCO, JASPAR, ReMap, DoRothEA confidence C]

Target: Timd2
Identifier: Q5FVR0
Protein name: T-cell immunoglobulin and mucin domain-containing protein 2